One subsystem of EMBL GEMs Streptomyces pluripotens MUSC 135, a genome-scale metabolic model of Streptomyces pluripotens MUSC 135: 3 reactions and 3 genes.
The model file names no subsystems; reactions are grouped by the subsystem or pathway that their identifiers have in BiGG, VMH, KEGG or MetaCyc, so a group may be only a fragment of its pathway.

1. Beta-fructofuranosidase
   H2O + Alpha,alpha'-Trehalose 6-phosphate -> D-Fructose + D-Glucose 6-phosphate  (cytosol)
   Genes: WP_039655401.1

2. Alpha glucosidase, EC 3.2.1.20
   H2O + Maltose -> 2 D-Glucose  (cytosol)
   Genes: WP_043406797.1

3. Maltose phosphorylase, EC 2.4.1.8
   Maltose + Phosphate -> D-Glucose + Beta D Glucose 1 phosphate  (cytosol)
   Genes: WP_039650178.1

Genes: WP_039655401.1, WP_043406797.1, WP_039650178.1

Subsystem: Starch and sucrose metabolism